RNA processing > pre-mRNA splicing > U2-type-intron-specific major spliceosome > U5 small nuclear ribonucleoprotein particle (snRNP)
Glycine max, MapMan bin assignment (PLAZA 5.0)

Identifier: 16.2.1.4
Parent bin: RNA processing > pre-mRNA splicing > U2-type-intron-specific major spliceosome
Child terms with annotated genes: RNA processing > pre-mRNA splicing > U2-type-intron-specific major spliceosome > U5 small nuclear ribonucleoprotein particle (snRNP) > protein factor (U5-15kDa/YLS8) (3); RNA processing > pre-mRNA splicing > U2-type-intron-specific major spliceosome > U5 small nuclear ribonucleoprotein particle (snRNP) > protein factor (SNU114/U5-116kDa) (2); RNA processing > pre-mRNA splicing > U2-type-intron-specific major spliceosome > U5 small nuclear ribonucleoprotein particle (snRNP) > protein factor (snRNP40/U5-40kDa) (2); RNA processing > pre-mRNA splicing > U2-type-intron-specific major spliceosome > U5 small nuclear ribonucleoprotein particle (snRNP) > protein factor (PRPF8/SUS2) (2); RNA processing > pre-mRNA splicing > U2-type-intron-specific major spliceosome > U5 small nuclear ribonucleoprotein particle (snRNP) > protein factor (PRPF6/PRP1/STA1) (2)

RNA processing > pre-mRNA splicing > U2-type-intron-specific major spliceosome > U5 small nuclear ribonucleoprotein particle (snRNP) > protein factor (U5-15kDa/YLS8) (3):
LOC100792141, DIM1, LOC100780423

RNA processing > pre-mRNA splicing > U2-type-intron-specific major spliceosome > U5 small nuclear ribonucleoprotein particle (snRNP) > protein factor (SNU114/U5-116kDa) (2):
LOC100783191 LOC100782529

RNA processing > pre-mRNA splicing > U2-type-intron-specific major spliceosome > U5 small nuclear ribonucleoprotein particle (snRNP) > protein factor (snRNP40/U5-40kDa) (2):
LOC100789793, LOC100803276

RNA processing > pre-mRNA splicing > U2-type-intron-specific major spliceosome > U5 small nuclear ribonucleoprotein particle (snRNP) > protein factor (PRPF8/SUS2) (2):
LOC100804026, LOC100814404

RNA processing > pre-mRNA splicing > U2-type-intron-specific major spliceosome > U5 small nuclear ribonucleoprotein particle (snRNP) > protein factor (PRPF6/PRP1/STA1) (2):
LOC100779042, LOC100783360
